EMBL GEMs Halomonas shengliensis CGMCC 1 6444: Threonine and Lysine Metabolism
Organism: Halomonas shengliensis CGMCC 1 6444
12 reactions and 15 genes.
The model file names no subsystems; reactions are grouped by the subsystem or pathway that their identifiers have in BiGG, VMH, KEGG or MetaCyc, so a group may be only a fragment of its pathway.

1. Aspartate-semialdehyde dehydrogenase, EC 1.2.1.11
   L-Aspartate 4-semialdehyde + NADP+ + Phosphate ⇌ 4-Phospho-L-aspartate + H+ + NADPH  (cytosol)
   Genes: WP_089678660.1

2. Aspartate kinase, EC 2.7.2.4
   L-Aspartate + ATP ⇌ 4-Phospho-L-aspartate + ADP  (cytosol)
   Genes: WP_089676950.1 or WP_089679156.1

3. L-allo-threonine dehydrogenase, EC 1.1.1.381
   L-Allo-threonine + NADP+ ⇌ L-2-Amino-3-oxobutanoate + H+ + NADPH  (cytosol)
   Genes: WP_089680832.1

4. Dihydrodipicolinate synthase
   L-Aspartate 4-semialdehyde + Pyruvate → 2,3-Dihydrodipicolinate + H+ + 2 H2O  (cytosol)
   Genes: WP_089680633.1

5. Dihydrodipicolinate reductase (NADPH), EC 1.3.1.26
   2,3-Dihydrodipicolinate + H+ + NADPH → NADP+ + 2,3,4,5-Tetrahydrodipicolinate  (cytosol)
   Genes: WP_089679220.1

6. Tetrahydrodipicolinate succinylase, EC 2.3.1.117
   H2O + Succinyl-CoA + 2,3,4,5-Tetrahydrodipicolinate → CoA + N-Succinyl-2-L-amino-6-oxoheptanedioate  (cytosol)
   Genes: WP_089677009.1

7. Succinyldiaminopimelate transaminase, EC 2.6.1.17
   2-Oxoglutarate + N-Succinyl-LL-2,6-diaminoheptanedioate ⇌ L-Glutamate + N-Succinyl-2-L-amino-6-oxoheptanedioate  (cytosol)
   Genes: WP_089676201.1 or WP_089677007.1

8. Homoserine kinase, EC 2.7.1.39
   ATP + L-Homoserine → ADP + H+ + O-Phospho-L-homoserine  (cytosol)
   Genes: WP_089679594.1

9. Threonine synthase, EC 4.2.3.1
   H2O + O-Phospho-L-homoserine → Phosphate + L-Threonine  (cytosol)
   Genes: WP_089677043.1

10. Succinyl-diaminopimelate desuccinylase, EC 3.5.1.18
   H2O + N-Succinyl-LL-2,6-diaminoheptanedioate → LL-2,6-Diaminoheptanedioate + Succinate  (cytosol)
   Genes: WP_089677010.1 or WP_089678305.1

11. Diaminopimelate epimerase, EC 5.1.1.7
   LL-2,6-Diaminoheptanedioate ⇌ Meso-2,6-Diaminoheptanedioate  (cytosol)
   Genes: WP_089679114.1

12. Diaminopimelate decarboxylase, EC 4.1.1.20
   Meso-2,6-Diaminoheptanedioate + H+ → CO2 + L-Lysine  (cytosol)
   Genes: WP_089679117.1